Histidine biosynthesis in Mariniblastus fucicola FC18

Genome GCF_008087665.1 (Planctomycetota); 10 of 11 orthologous groups present.

- PrsA, Phosphoribosylpyrophosphate synthetase (COG0462; EC 2.7.6.1): MFFC18_RS13380 (WP_075086087.1, 320 aa)
  D-ribose 5-phosphate + ATP = 5-phospho-alpha-D-ribose 1-diphosphate + AMP + H(+)
- HisG, ATP phosphoribosyltransferase (COG0040; EC 2.4.2.17): MFFC18_RS24420 (WP_075085819.1, 291 aa)
  1-(5-phospho-beta-D-ribosyl)-ATP + diphosphate = 5-phospho-alpha-D-ribose 1-diphosphate + ATP
- HisI2, Phosphoribosyl-ATP pyrophosphohydrolase (COG0140; EC 3.6.1.31): MFFC18_RS24440 (WP_075085816.1, 329 aa)
  1-(5-phospho-beta-D-ribosyl)-ATP + H2O = 1-(5-phospho-beta-D-ribosyl)-5'-AMP + diphosphate + H(+)
- HisI1, Phosphoribosyl-AMP cyclohydrolase (COG0139; EC 3.5.4.19): MFFC18_RS24440 (WP_075085816.1, 329 aa)
  1-(5-phospho-beta-D-ribosyl)-5'-AMP + H2O = 1-(5-phospho-beta-D-ribosyl)-5-[(5-phospho-beta-D-ribosylamino)methylideneamino]imidazole-4-carboxamide
- HisA, Phosphoribosylformimino-5-aminoimidazole carboxamide ribonucleotide (ProFAR) isomerase (COG0106; EC 5.3.1.16): MFFC18_RS04440 (WP_075081890.1, 262 aa)
  1-(5-phospho-beta-D-ribosyl)-5-[(5-phospho-beta-D-ribosylamino)methylideneamino]imidazole-4-carboxamide = 5-[(5-phospho-1-deoxy-D-ribulos-1-ylimino)methylamino]-1-(5-phospho-beta-D-ribosyl)imidazole-4-carboxamide
- HisF, Imidazole glycerol-phosphate, synthase subunit (COG0107; EC 4.3.2.10): MFFC18_RS24435 (WP_075085817.1, 253 aa)
  5-[(5-phospho-1-deoxy-D-ribulos-1-ylimino)methylamino]-1-(5-phospho-beta-D-ribosyl)imidazole-4-carboxamide + L-glutamine = D-erythro-1-(imidazol-4-yl)glycerol 3-phosphate + 5-amino-1-(5-phospho-beta-D-ribosyl)imidazole-4-carboxamide + L-glutamate + H(+)
- HisH, Imidazole glycerol-phosphate synthase, glutamine amidotransferase subunit (COG0118; EC 4.3.2.10): MFFC18_RS24430 (WP_075085818.1, 202 aa)
  5-[(5-phospho-1-deoxy-D-ribulos-1-ylimino)methylamino]-1-(5-phospho-beta-D-ribosyl)imidazole-4-carboxamide + L-glutamine = D-erythro-1-(imidazol-4-yl)glycerol 3-phosphate + 5-amino-1-(5-phospho-beta-D-ribosyl)imidazole-4-carboxamide + L-glutamate + H(+)
- HisB2, Imidazole glycerol-phosphate dehydratase (COG0131; EC 4.2.1.19): MFFC18_RS24425 (WP_084417323.1, 562 aa)
  D-erythro-1-(imidazol-4-yl)glycerol 3-phosphate = 3-(imidazol-4-yl)-2-oxopropyl phosphate + H2O
- HIS2, Histidinol phosphatase, PHP family (COG1387; EC 3.1.3.15): MFFC18_RS12225 (WP_075084520.1, 576 aa)
  L-histidinol phosphate + H2O = L-histidinol + phosphate
- HisD, Histidinol dehydrogenase (COG0141; EC 1.1.1.23): MFFC18_RS24445 (WP_075085815.1, 418 aa)
  L-histidinol + 2 NAD(+) + H2O = L-histidine + 2 NADH + 3 H(+)
Not found in this genome: HisB1/GmhB (COG0241)
